5-phospho-alpha-D-ribose 1-diphosphate biosynthesis in Hephaestia caeni

Class: Metabolic intermediate biosynthesis. Proteins placed by automatic annotation (unreviewed entries).

Sub-pathway: 5-phospho-alpha-D-ribose 1-diphosphate from D-ribose 5-phosphate (route I)
Step 1 of 1: ribose-phosphate diphosphokinase (EC 2.7.6.1). Genes: prs (DFR49_2698, A0A397P7Z9)
  D-ribose 5-phosphate + ATP = 5-phospho-alpha-D-ribose 1-diphosphate + AMP + H(+) [RHEA:15609]
